Organism: Brassica oleracea
Source: MapMan bin assignment (PLAZA 5.0)

Control (186):
BolC1t00157H, BolC1t00452H, BolC1t01016H, BolC1t01324H, BolC1t01328H, BolC1t02957H, BolC1t03084H, BolC1t03164H, BolC1t03655H, BolC1t03729H, BolC1t03952H, BolC1t04189H, BolC1t04289H, BolC1t05248H, BolC1t05311H, BolC1t05388H, BolC1t05698H, BolC1t05701H, BolC2t06039H, BolC2t06095H, BolC2t06226H, BolC2t06673H, BolC2t06800H, BolC2t07857H, BolC2t08800H,
BolC2t08838H, BolC2t08840H, BolC2t08841H, BolC2t09747H, BolC2t10651H, BolC2t11742H, BolC2t11743H, BolC2t11886H, BolC2t11998H, BolC2t12318H, BolC2t12439H, BolC2t12475H, BolC3t12643H, BolC3t12657H, BolC3t12660H, BolC3t12704H, BolC3t12847H, BolC3t13697H, BolC3t13833H, BolC3t14514H, BolC3t14731H, BolC3t14838H, BolC3t14931H, BolC3t15315H, BolC3t15328H,
BolC3t15480H, BolC3t15983H, BolC3t16694H, BolC3t16833H, BolC3t17307H, BolC3t17422H, BolC3t17716H, BolC3t18115H, BolC3t18321H, BolC3t18382H, BolC3t18872H, BolC3t18897H, BolC3t19156H, BolC3t19693H, BolC3t20032H, BolC3t20498H, BolC3t20888H, BolC3t21307H, BolC4t22203H, BolC4t22231H, BolC4t22633H, BolC4t22861H, BolC4t23251H, BolC4t23735H, BolC4t23814H,
BolC4t23815H, BolC4t25368H, BolC4t25408H, BolC4t26325H, BolC4t26749H, BolC4t27242H, BolC4t27332H, BolC4t27704H, BolC4t27986H, BolC4t28112H, BolC4t28623H, BolC5t29323H, BolC5t29387H, BolC5t29651H, BolC5t30013H, BolC5t30116H, BolC5t30175H, BolC5t32002H, BolC5t32327H, BolC5t32366H, BolC5t32889H, BolC5t32933H, BolC5t33045H, BolC5t33336H, BolC5t33525H,
BolC5t33718H, BolC5t34217H, BolC5t34409H, BolC5t34844H, BolC5t34848H, BolC5t35140H, BolC6t35299H, BolC6t35587H, BolC6t35764H, BolC6t37858H, BolC6t38076H, BolC6t38337H, BolC6t39093H, BolC6t39172H, BolC6t39480H, BolC6t39522H, BolC6t39818H, BolC6t40076H, BolC6t40102H, BolC6t40173H, BolC6t40427H, BolC6t40443H, BolC7t40539H, BolC7t42271H, BolC7t42325H,
BolC7t42801H, BolC7t42962H, BolC7t43329H, BolC7t43791H, BolC7t44195H, BolC7t44450H, BolC7t44463H, BolC7t44625H, BolC7t44626H, BolC7t44744H, BolC7t45059H, BolC7t45085H, BolC7t45103H, BolC7t46135H, BolC7t46455H, BolC7t46460H, BolC7t46554H, BolC7t46666H, BolC8t46839H, BolC8t47109H, BolC8t47150H, BolC8t47157H, BolC8t47422H, BolC8t47500H, BolC8t47501H,
BolC8t47623H, BolC8t48779H, BolC8t49318H, BolC8t49370H, BolC8t49466H, BolC8t49652H, BolC8t49942H, BolC8t50004H, BolC8t50137H, BolC8t50591H, BolC8t51144H, BolC8t51363H, BolC8t51560H, BolC8t51563H, BolC8t51630H, BolC8t51902H, BolC8t52035H, BolC8t52099H, BolC9t53192H, BolC9t53287H, BolC9t53423H, BolC9t53511H, BolC9t53591H, BolC9t53857H, BolC9t53952H,
BolC9t54237H, BolC9t55044H, BolC9t58311H, BolC9t59381H, BolC9t59468H, BolC9t59701H, BolC9t60075H, BolC9t60143H, BolC9t60147H, BolC9t60164H, BolC9t60171H

DNA replication (121):
BolC1t00468H, BolC8t50859H, BolC7t41562H, BolC2t09760H, BolC2t11212H, BolC3t15529H, BolC4t21721H, BolC8t47111H, BolC8t47089H, BolC5t33062H, BolC7t42987H, BolC9t58046H, BolC2t07133H, BolC5t30765H, BolC5t34202H, BolC8t49912H, BolC4t27046H, BolC4t23457H, BolC2t11892H, BolC3t14789H, BolC8t47556H, BolC9t55720H, BolC9t57457H, BolC1t01393H, BolC8t47080H,
BolC6t40272H, BolC2t10553H, BolC8t51866H, BolC7t41345H, BolC9t55513H, BolC2t08435H, BolC2t10998H, BolC5t29544H, BolC9t59164H, BolC4t25326H, BolC3t16092H, BolC6t39738H, BolC9t53397H, BolC7t44696H, BolC4t23910H, BolC4t22432H, BolC8t52508H, BolC5t30291H, BolC7t45584H, BolC3t17997H, BolC4t27569H, BolC8t49737H, BolC3t16098H, BolC6t35239H, BolC9t59794H,
BolC9t60117H, BolC2t09486H, BolC8t52546H, BolC3t12689H, BolC7t44427H, BolC7t45528H, BolC3t18498H, BolC3t17883H, BolC4t26964H, BolC9t53717H, BolC1t05203H, BolC8t52621H, BolC7t43284H, BolC6t37570H, BolC7t44638H, BolC3t21529H, BolC3t15469H, BolC6t38584H, BolC1t02208H, BolC3t15631H, BolC9t54514H, BolC5t29379H, BolC1t05863H, BolC9t57878H, BolC5t29306H,
BolC1t03475H, BolC9t58877H, BolC2t08466H, BolC1t01228H, BolC5t29391H, BolC9t55651H, BolC8t52592H, BolC7t43499H, BolC5t30170H, BolC5t30653H, BolC9t53233H, BolC3t17728H, BolC2t10766H, BolC4t28450H, BolC2t07729H, BolC4t26514H, BolC5t29325H, BolC7t44486H, BolC4t21857H, BolC9t56215H, BolC4t22357H, BolC4t28280H, BolC9t53096H, BolC2t10676H, BolC3t15542H,
BolC6t38064H, BolC2t07728H, BolC4t23656H, BolC5t34879H, BolC4t28340H, BolC5t31146H, BolC4t22638H, BolC4t25356H, BolC1t01018H, BolC5t33412H, BolC3t16845H, BolC9t56593H, BolC1t05204H, BolC5t34495H, BolC3t12936H, BolC3t17833H, BolC2t11970H, BolC9t58856H, BolC3t14459H, BolC6t38263H, BolC6t36313H

Mitosis and meiosis (225):
BolC1t00519H, BolC1t00697H, BolC1t00922H, BolC1t01228H, BolC1t01500H, BolC1t01676H, BolC1t01691H, BolC1t01930H, BolC1t02501H, BolC1t02849H, BolC1t03073H, BolC1t03163H, BolC1t03666H, BolC1t04092H, BolC1t04101H, BolC1t04365H, BolC1t04418H, BolC1t04731H, BolC1t04742H, BolC1t04788H, BolC1t04945H, BolC1t04996H, BolC1t05139H, BolC1t05396H, BolC1t05400H,
BolC1t05486H, BolC1t05863H, BolC2t06011H, BolC2t06049H, BolC2t06204H, BolC2t06707H, BolC2t06746H, BolC2t07497H, BolC2t07687H, BolC2t08185H, BolC2t08313H, BolC2t08706H, BolC2t09500H, BolC2t09507H, BolC2t09515H, BolC2t10676H, BolC2t10981H, BolC2t11507H, BolC2t11928H, BolC2t12131H, BolC2t12375H, BolC3t12595H, BolC3t12751H, BolC3t12820H, BolC3t12936H,
BolC3t13223H, BolC3t13383H, BolC3t13941H, BolC3t14046H, BolC3t14238H, BolC3t14320H, BolC3t14406H, BolC3t14484H, BolC3t14948H, BolC3t15547H, BolC3t15759H, BolC3t15845H, BolC3t15879H, BolC3t16943H, BolC3t17695H, BolC3t18168H, BolC3t18703H, BolC3t18931H, BolC3t19451H, BolC3t21111H, BolC3t21252H, BolC3t21284H, BolC3t21472H, BolC4t21648H, BolC4t21751H,
BolC4t21976H, BolC4t22268H, BolC4t22359H, BolC4t22455H, BolC4t22942H, BolC4t23106H, BolC4t23123H, BolC4t23260H, BolC4t23408H, BolC4t23412H, BolC4t23413H, BolC4t24246H, BolC4t24898H, BolC4t25093H, BolC4t25359H, BolC4t25665H, BolC4t25901H, BolC4t26003H, BolC4t26020H, BolC4t26245H, BolC4t26366H, BolC4t26687H, BolC4t26964H, BolC4t27174H, BolC4t27689H,
BolC4t27782H, BolC4t27810H, BolC4t28666H, BolC5t28826H, BolC5t28990H, BolC5t29255H, BolC5t29257H, BolC5t29286H, BolC5t29413H, BolC5t29675H, BolC5t29739H, BolC5t29750H, BolC5t29798H, BolC5t30118H, BolC5t30147H, BolC5t31211H, BolC5t32090H, BolC5t32466H, BolC5t33100H, BolC5t33170H, BolC5t33716H, BolC5t33768H, BolC5t33789H, BolC5t35073H, BolC6t35678H,
BolC6t36002H, BolC6t36150H, BolC6t36151H, BolC6t36294H, BolC6t36675H, BolC6t36895H, BolC6t36909H, BolC6t37194H, BolC6t37412H, BolC6t38118H, BolC6t38227H, BolC6t38247H, BolC6t38544H, BolC6t38979H, BolC6t39148H, BolC6t39828H, BolC6t40183H, BolC6t40191H, BolC6t40236H, BolC6t40286H, BolC6t40385H, BolC7t40564H, BolC7t40857H, BolC7t41345H, BolC7t41959H,
BolC7t42688H, BolC7t43222H, BolC7t43235H, BolC7t43676H, BolC7t43677H, BolC7t43779H, BolC7t44308H, BolC7t44434H, BolC7t44690H, BolC7t44835H, BolC7t44922H, BolC7t45275H, BolC7t45276H, BolC7t45528H, BolC7t45601H, BolC7t45721H, BolC7t45725H, BolC7t46152H, BolC7t46313H, BolC7t46344H, BolC7t46403H, BolC7t46547H, BolC8t46943H, BolC8t47062H, BolC8t47322H,
BolC8t47324H, BolC8t47800H, BolC8t47860H, BolC8t48255H, BolC8t48353H, BolC8t48465H, BolC8t49040H, BolC8t49361H, BolC8t49941H, BolC8t50589H, BolC8t50593H, BolC8t50853H, BolC8t51057H, BolC8t51659H, BolC8t51769H, BolC8t52014H, BolC8t52375H, BolC8t52382H, BolC8t52400H, BolC8t52640H, BolC8t52791H, BolC8t52879H, BolC8t52903H, BolC9t53629H, BolC9t53675H,
BolC9t53717H, BolC9t53852H, BolC9t54593H, BolC9t54641H, BolC9t54647H, BolC9t55007H, BolC9t55651H, BolC9t56064H, BolC9t56223H, BolC9t56295H, BolC9t56722H, BolC9t56942H, BolC9t57329H, BolC9t57330H, BolC9t57476H, BolC9t57827H, BolC9t58913H, BolC9t58997H, BolC9t59004H, BolC9t59287H, BolC9t59631H, BolC9t59886H, BolC9t59888H, BolC9t59996H, BolSC21t60282H

Cytokinesis (165):
BolC1t00599H BolC1t00927H BolC1t01166H BolC1t01671H BolC1t01791H BolC1t02213H BolC1t02268H BolC1t02657H BolC1t02679H BolC1t03549H BolC1t03776H BolC1t04556H BolC1t05022H BolC1t05345H BolC1t05410H BolC1t05434H BolC1t05700H BolC2t06709H BolC2t06906H BolC2t07783H BolC2t08536H BolC2t08772H BolC2t09012H BolC2t09197H BolC2t09750H
BolC2t11006H BolC2t11007H BolC2t12281H BolC3t12569H BolC3t12963H BolC3t13524H BolC3t13535H BolC3t13994H BolC3t14076H BolC3t14509H BolC3t14551H BolC3t14626H BolC3t14668H BolC3t14686H BolC3t15268H BolC3t15854H BolC3t15890H BolC3t16173H BolC3t16259H BolC3t16927H BolC3t17236H BolC3t17328H BolC3t18688H BolC3t19131H BolC3t19247H
BolC3t19250H BolC3t19268H BolC3t19488H BolC3t19588H BolC3t19937H BolC3t20297H BolC3t20734H BolC3t20995H BolC3t21138H BolC3t21268H BolC4t22004H BolC4t22104H BolC4t22317H BolC4t22889H BolC4t22954H BolC4t23186H BolC4t23254H BolC4t24253H BolC4t24816H BolC4t24964H BolC4t25415H BolC4t25718H BolC4t26525H BolC4t26752H BolC4t26867H
BolC4t26942H BolC4t27697H BolC4t27740H BolC4t27898H BolC4t28476H BolC4t28613H BolC5t29074H BolC5t29426H BolC5t29458H BolC5t29608H BolC5t30198H BolC5t30361H BolC5t32137H BolC5t33282H BolC5t33358H BolC5t33643H BolC5t34059H BolC5t34378H BolC5t34444H BolC5t34492H BolC5t34783H BolC5t34847H BolC5t35102H BolC6t36176H BolC6t37229H
BolC6t37379H BolC6t37445H BolC6t37709H BolC6t37924H BolC6t37955H BolC6t38072H BolC6t38555H BolC6t39251H BolC6t39455H BolC6t39760H BolC6t39762H BolC7t40536H BolC7t41264H BolC7t42385H BolC7t42961H BolC7t43327H BolC7t44001H BolC7t44003H BolC7t44005H BolC7t44006H BolC7t44937H BolC7t45717H BolC7t45792H BolC7t45958H BolC8t46954H
BolC8t48673H BolC8t48836H BolC8t49320H BolC8t49505H BolC8t50538H BolC8t50631H BolC8t50669H BolC8t50986H BolC8t51116H BolC8t51215H BolC8t51552H BolC8t51876H BolC8t52283H BolC8t52371H BolC8t52425H BolC8t52559H BolC8t52738H BolC8t52912H BolC9t53006H BolC9t54002H BolC9t54290H BolC9t54414H BolC9t54598H BolC9t54709H BolC9t55137H
BolC9t55228H BolC9t56056H BolC9t56090H BolC9t56279H BolC9t56293H BolC9t56368H BolC9t56381H BolC9t57382H BolC9t57453H BolC9t57669H BolC9t58645H BolC9t58658H BolC9t58774H BolC9t58992H BolSC21t60223H

Organellar DNA replication (36):
BolC5t34443H, BolC7t43733H, BolC5t32054H, BolC7t44396H, BolC7t46304H, BolC1t00764H, BolC7t45570H, BolC8t51817H, BolC5t33096H, BolC2t08699H, BolC8t47405H, BolC1t05128H, BolC6t38182H, BolC9t53381H, BolC3t16604H, BolC5t31702H, BolC3t15559H, BolC5t33432H, BolC2t06762H, BolC8t49290H, BolC9t56406H, BolC3t16703H, BolC5t31754H, BolC3t15673H, BolC2t09630H,
BolC6t38692H, BolC7t43306H, BolC7t40656H, BolC7t40912H, BolC6t39594H, BolC1t04526H, BolC7t43845H, BolC6t36287H, BolC2t06138H, BolC8t50347H, BolC7t41673H

Organelle division (57):
BolC7t46425H, BolC1t05549H, BolC9t54175H, BolC9t57456H, BolC4t26650H, BolC9t57178H, BolC3t16668H, BolC3t20940H, BolC8t50858H, BolC1t03711H, BolC2t06518H, BolC6t38810H, BolC4t27092H, BolC7t44900H, BolC6t39824H, BolC4t24710H, BolC7t41185H, BolC9t54561H, BolC2t08257H, BolC9t58298H, BolC2t08705H, BolC8t52902H, BolC4t22018H, BolC4t24042H, BolC3t16270H,
BolC3t17961H, BolC5t33333H, BolC6t37877H, BolC9t55495H, BolC5t35084H, BolC8t50416H, BolC8t46843H, BolC8t47739H, BolC4t22287H, BolC6t39938H, BolC2t07731H, BolC4t28005H, BolC7t44889H, BolC6t39378H, BolC1t00488H, BolC1t05907H, BolC1t04403H, BolC5t29251H, BolC2t09256H, BolC7t45462H, BolC3t14190H, BolC8t47409H, BolC5t33217H, BolC8t47525H, BolC5t32323H,
BolC5t30641H, BolC4t28678H, BolC9t59823H, BolC3t19448H, BolC9t59284H, BolC2t07151H, BolC3t15375H

Germline development (32):
BolC9t54660H, BolC3t18718H, BolC1t00353H, BolC6t37845H, BolC8t51684H, BolC8t51867H, BolC9t57480H, BolC9t53910H, BolC1t00050H, BolC9t56320H, BolC3t12612H, BolC9t58948H, BolC9t58332H, BolC4t26189H, BolC6t38309H, BolC3t14067H, BolC8t51135H, BolC2t07859H, BolC7t41045H, BolC7t46732H, BolC4t22556H, BolC3t19947H, BolC6t38998H, BolC2t09419H, BolC3t14881H,
BolC2t07132H, BolC4t22555H, BolC2t12266H, BolC2t11776H, BolC3t13682H, BolC7t46532H, BolC3t12998H

MapMan bin: Cell cycle organisation
Identifier: 13
Child terms with annotated genes: Cell cycle organisation > cell cycle control (186); Cell cycle organisation > DNA replication (121); Cell cycle organisation > mitosis and meiosis (225); Cell cycle organisation > cytokinesis (165); Cell cycle organisation > organellar DNA replication (36); Cell cycle organisation > organelle division (57); Cell cycle organisation > germline development (32)
